Folate biosynthesis - Thermococcus barossii
KEGG pathway tbs00790
Organism: Thermococcus barossii (Prokaryotes > Archaea > Methanobacteriota > Thermococcus)
The steps and any description are KEGG's general ones. This genome's genes are matched to them by orthology.
Class: Metabolism > Metabolism of cofactors and vitamins

Molybdenum cofactor biosynthesis, GTP => molybdenum cofactor (module M00880, complete in this genome)
1. GTP => (8S)-3',8-Cyclo-7,8-dihydroguanosine 5'-triphosphate. GTP + S-Adenosyl-L-methionine + Reduced acceptor <=> (8S)-3',8-Cyclo-7,8-dihydroguanosine 5'-triphosphate + 5'-Deoxyadenosine + L-Methionine + Acceptor (R09394, EC 4.1.99.22). Catalysed by GTP 3',8-cyclase: A3L01_07780.
2. (8S)-3',8-Cyclo-7,8-dihydroguanosine 5'-triphosphate => Precursor Z. (8S)-3',8-Cyclo-7,8-dihydroguanosine 5'-triphosphate + H2O <=> Precursor Z + Diphosphate (R11372, EC 4.6.1.17). Catalysed by cyclic pyranopterin monophosphate synthase: A3L01_04335.
3. Precursor Z => Molybdopterin. Precursor Z + 2 Thiocarboxy-[sulfur-carrier protein] <=> Molybdopterin + 2 Sulfur-carrier protein (R09395, EC 2.8.1.12). Catalysed by molybdopterin synthase catalytic subunit: A3L01_08920.
4. Molybdopterin => Adenylated molybdopterin. ATP + Molybdopterin <=> Diphosphate + Adenylated molybdopterin (R09726, EC 2.7.7.75). Catalysed by molybdopterin adenylyltransferase: A3L01_04220.
5. Adenylated molybdopterin => Molybdoenzyme molybdenum cofactor. Adenylated molybdopterin + Molybdate <=> Molybdoenzyme molybdenum cofactor + AMP + H2O (R09735, EC 2.10.1.1). Catalysed by molybdopterin molybdotransferase: A3L01_04225, A3L01_06210.

Further reactions
* 6-(Hydroxymethyl)-7,8-dihydropterin => 6-Hydroxymethyl-7,8-dihydropterin diphosphate. ATP + 6-(Hydroxymethyl)-7,8-dihydropterin <=> AMP + 6-Hydroxymethyl-7,8-dihydropterin diphosphate (R03503, EC 2.7.6.3). Catalysed by 2-amino-4-hydroxy-6-hydroxymethyldihydropteridine diphosphokinase: A3L01_06375.
* 6-(Hydroxymethyl)-7,8-dihydropterin => Dihydropteroate. 6-(Hydroxymethyl)-7,8-dihydropterin + 4-Aminobenzoate <=> Dihydropteroate + H2O (R03066, EC 2.5.1.15). Catalysed by dihydropteroate synthase: A3L01_02630.
* 6-Hydroxymethyl-7,8-dihydropterin diphosphate => Dihydropteroate. 6-Hydroxymethyl-7,8-dihydropterin diphosphate + 4-Aminobenzoate <=> Diphosphate + Dihydropteroate (R03067, EC 2.5.1.15). Catalysed by dihydropteroate synthase: A3L01_02630.
* 7,8-Dihydroneopterin 3'-triphosphate => 6-Carboxy-5,6,7,8-tetrahydropterin. 7,8-Dihydroneopterin 3'-triphosphate + H2O <=> 6-Carboxy-5,6,7,8-tetrahydropterin + Acetaldehyde + Triphosphate (R09959, EC 4.1.2.50). Catalysed by 6-pyruvoyltetrahydropterin/6-carboxytetrahydropterin synthase: A3L01_05315.
* 6-Carboxy-5,6,7,8-tetrahydropterin => 7-Carboxy-7-carbaguanine. 6-Carboxy-5,6,7,8-tetrahydropterin <=> 7-Carboxy-7-carbaguanine + Ammonia (R10002, EC 4.3.99.3). Catalysed by 7-carboxy-7-deazaguanine synthase: A3L01_03020.
* 7-Carboxy-7-carbaguanine => 7-Cyano-7-carbaguanine. 2 ATP + Ammonia + 7-Carboxy-7-carbaguanine <=> 2 AMP + 2 Diphosphate + 7-Cyano-7-carbaguanine (R09978, EC 6.3.4.20). Catalysed by 7-cyano-7-deazaguanine synthase: A3L01_07490.
* 7,8-Dihydroneopterin 3'-triphosphate => 6-Pyruvoyltetrahydropterin. 7,8-Dihydroneopterin 3'-triphosphate <=> 6-Pyruvoyltetrahydropterin + Triphosphate (R04286, EC 4.2.3.12). Catalysed by 6-pyruvoyltetrahydropterin/6-carboxytetrahydropterin synthase: A3L01_05315.
* GTP => 7,8-Dihydroneopterin 2',3'-cyclic phosphate. GTP + H2O <=> 7,8-Dihydroneopterin 2',3'-cyclic phosphate + Formate + Diphosphate (R10348, EC 3.5.4.39). Catalysed by GTP cyclohydrolase IV: A3L01_04590.
* Dihydroneopterin phosphate => 6-(Hydroxymethyl)-7,8-dihydropterin. Dihydroneopterin phosphate <=> 6-(Hydroxymethyl)-7,8-dihydropterin + Glycolaldehyde phosphate (R11718, EC 4.1.2.59). Catalysed by dihydroneopterin phosphate aldolase: A3L01_03615.
* 4-(beta-D-Ribofuranosyl)aniline 5'-phosphate + 6-Hydroxymethyl-7,8-dihydropterin diphosphate => N-[(7,8-Dihydropterin-6-yl)methyl]-4-(beta-D-ribofuranosyl)aniline 5'-phosphate. 6-Hydroxymethyl-7,8-dihydropterin diphosphate + 4-(beta-D-Ribofuranosyl)aniline 5'-phosphate <=> N-[(7,8-Dihydropterin-6-yl)methyl]-4-(beta-D-ribofuranosyl)aniline 5'-phosphate + Diphosphate (R10339, EC 2.5.1.105). Catalysed by 7,8-dihydropterin-6-yl-methyl-4-(beta-D-ribofuranosyl)aminobenzene 5'-phosphate synthase: A3L01_02490, A3L01_04085, A3L01_05260.
* Molybdoenzyme molybdenum cofactor => Guanylyl molybdenum cofactor. Molybdoenzyme molybdenum cofactor + GTP <=> Guanylyl molybdenum cofactor + Diphosphate (R11581, EC 2.7.7.77). Catalysed by molybdenum cofactor guanylyltransferase: A3L01_01690.
* 5-Phospho-alpha-D-ribose 1-diphosphate + 4-Hydroxybenzoate => 4-(beta-D-Ribofuranosyl)phenol 5'-phosphate. 5-Phospho-alpha-D-ribose 1-diphosphate + 4-Hydroxybenzoate <=> 4-(beta-D-Ribofuranosyl)phenol 5'-phosphate + CO2 + Diphosphate (R11102, EC 2.4.2.54). Catalysed by beta-ribofuranosylaminobenzene 5'-phosphate synthase: A3L01_02635.

Compounds on the reference map, across all species
GTP; Tetrahydrofolate; 5-Phospho-alpha-D-ribose 1-diphosphate; 4-Hydroxybenzoate; Chorismate; Glycolaldehyde; Dihydrobiopterin; Tetrahydrobiopterin; Dihydrofolate; Folate; 4-Aminobenzoate; Sepiapterin; Dihydropteroate; 5,6,7,8-Tetrahydromethanopterin; 6-(Hydroxymethyl)-7,8-dihydropterin; 2,5-Diamino-6-(5-phospho-D-ribosylamino)pyrimidin-4(3H)-one; Pyrimidodiazepine; 7,8-Dihydrobiopterin; THF-polyglutamate; 6-Pyruvoyltetrahydropterin; 6-Lactoyl-5,6,7,8-tetrahydropterin; 6-Hydroxymethyl-7,8-dihydropterin diphosphate; 7,8-Dihydroneopterin; 7,8-Dihydroneopterin 3'-triphosphate; Formamidopyrimidine nucleoside triphosphate; 2,5-Diaminopyrimidine nucleoside triphosphate; Molybdopterin; Dihydroneopterin phosphate; Neopterin; 7,8-Dihydromethanopterin; 2,5-Diamino-6-(5'-triphosphoryl-3',4'-trihydroxy-2'-oxopentyl)-amino-4-oxopyrimidine; Biopterin; THF-L-glutamate; 4-Amino-4-deoxychorismate; 4a-Hydroxytetrahydrobiopterin; 7-Cyano-7-carbaguanine; 7-Aminomethyl-7-carbaguanine; Molybdoenzyme molybdenum cofactor; Precursor Z; Tetrahydrosarcinapterin; Adenylated molybdopterin; Guanylyl molybdenum cofactor; 6-Carboxy-5,6,7,8-tetrahydropterin; 7-Carboxy-7-carbaguanine; L-threo-Tetrahydrobiopterin; 4-(beta-D-Ribofuranosyl)aniline 5'-phosphate; N-[(7,8-Dihydropterin-6-yl)methyl]-4-(beta-D-ribofuranosyl)aniline 5'-phosphate; 7,8-Dihydroneopterin 2'-phosphate; 7,8-Dihydroneopterin 2',3'-cyclic phosphate; 5,6,7,8-Tetrahydromonapterin; 7,8-Dihydromonapterin; 7,8-Dihydroxanthopterin; 7,8-Dihydromonapterin 3'-triphosphate; 4-(beta-D-Ribofuranosyl)phenol 5'-phosphate; (8S)-3',8-Cyclo-7,8-dihydroguanosine 5'-triphosphate; Cytidylyl molybdenum cofactor; Thio-molybdenum cofactor; 6-(1'-Hydroxy-2'-oxopropyl)-tetrahydropterin

Modules complete in this genome
* Molybdenum cofactor biosynthesis, GTP => molybdenum cofactor (M00880)

Related pathways
* Purine metabolism; Benzoate degradation; Phenylalanine, tyrosine and tryptophan biosynthesis; One carbon pool by folate; Methane metabolism
